# Styrene degradation - Melaminivora jejuensis
KEGG pathway mje00643
Organism: Melaminivora jejuensis (Prokaryotes > Bacteria > Betaproteobacteria > Melaminivora)
Derived from the reference map by orthology, which does not show that the pathway is active here.
Class: Metabolism > Xenobiotics biodegradation and metabolism

Reactions
- 4-Maleylacetoacetate <=> 4-Fumarylacetoacetate (R03181, EC 5.2.1.2). Catalysed by maleylacetoacetate isomerase: maiA (LVC68_06410).
- 4-Fumarylacetoacetate => Fumarate + Acetoacetate. Acetoacetate + Fumarate <=> 4-Fumarylacetoacetate + H2O (R01364, EC 3.7.1.2). Catalysed by fumarylacetoacetate (FAA) hydrolase: LVC68_02125, LVC68_06390.
- 3-Vinylcatechol => 2-Hydroxy-6-oxoocta-2,4,7-trienoate. 3-Vinylcatechol + Oxygen <=> 2-Hydroxy-6-oxoocta-2,4,7-trienoate (R05404, EC 1.13.11.2). Catalysed by catechol 2,3-dioxygenase: LVC68_00985.
- 2-Hydroxy-6-oxoocta-2,4,7-trienoate => Acrylic acid + 2-Hydroxy-2,4-pentadienoate. 2-Hydroxy-6-oxoocta-2,4,7-trienoate + H2O <=> 2-Hydroxy-2,4-pentadienoate + Acrylic acid (R05362, EC 3.7.1.9). Catalysed by 2-hydroxymuconate-semialdehyde hydrolase: LVC68_01000.
